MapMan bin: Protein translocation > chloroplast > thylakoid membrane Tat translocation system > component cpTatC
Species: Salvia bowleyana
Database: MapMan bin assignment (PLAZA 5.0)
Identifier: 23.1.6.1
Parent bin: Protein translocation > chloroplast > thylakoid membrane Tat translocation system

Genes assigned to this bin (2):
- SalBow8G4147
- SalBow8G5373
